Pathway: Biosynthesis of various other secondary metabolites - Streptomyces spongiicola
KEGG pathway sspo00997
Organism: Streptomyces spongiicola (Prokaryotes > Bacteria > Actinomycetota > Streptomyces)
Projected from a reference pathway through KEGG orthologs, so not all of it need apply to this organism.
Class: Metabolism > Biosynthesis of other secondary metabolites

Reactions
L-Tyrosine => (2S)-3-(4-Hydroxyphenyl)-2-isocyanopropanoate. L-Tyrosine + D-Ribulose 5-phosphate <=> (2S)-3-(4-Hydroxyphenyl)-2-isocyanopropanoate + Hydroxyacetone + Formaldehyde + Orthophosphate + H2O (R12150, EC 4.1.99.24). Catalysed by L-tyrosine isonitrile synthase: DDQ41_27040.
O-Phospho-L-serine => N-[(2S)-2-Amino-2-carboxyethyl]-L-glutamate. O-Phospho-L-serine + L-Glutamate <=> N-[(2S)-2-Amino-2-carboxyethyl]-L-glutamate + Orthophosphate (R11705, EC 2.5.1.140). Catalysed by N-(2-amino-2-carboxyethyl)-L-glutamate synthase: DDQ41_00165, DDQ41_16125, DDQ41_19395.
